Pathway: Pyrimidine metabolism - Pseudomonas monsensis
KEGG pathway pmoe00240
Organism: Pseudomonas monsensis (Prokaryotes > Bacteria > other Gammaproteobacteria > Pseudomonas)
Derived from the reference map by orthology, which does not show that the pathway is active here.
Class: Metabolism > Nucleotide metabolism

## Pyrimidine degradation, uracil => beta-alanine, thymine => 3-aminoisobutanoate (module M00046, complete in this genome)
1) Uracil <=> 5,6-Dihydrouracil. 5,6-Dihydrouracil + NAD+ <=> Uracil + NADH + H+ (R00977, EC 1.3.1.1). Catalysed by dihydropyrimidine dehydrogenase (NAD+) subunit PreT: HV782_017855; dihydropyrimidine dehydrogenase (NAD+) subunit PreA: preA (HV782_017860).
2) 5,6-Dihydrouracil <=> 3-Ureidopropionate. 5,6-Dihydrouracil + H2O <=> 3-Ureidopropionate (R02269, EC 3.5.2.2). Catalysed by dihydropyrimidinase: hydA (HV782_017850).
3) 3-Ureidopropionate => beta-Alanine. 3-Ureidopropionate + H2O <=> beta-Alanine + CO2 + Ammonia (R00905, EC 3.5.1.6). Catalysed by beta-ureidopropionase / N-carbamoyl-L-amino-acid hydrolase: HV782_017840.
4) New starting compound: Thymine <=> (R)-5,6-Dihydrothymine. (R)-5,6-Dihydrothymine + NAD+ <=> Thymine + NADH + H+ (R11026, EC 1.3.1.1). Catalysed by dihydropyrimidine dehydrogenase (NAD+) subunit PreT: HV782_017855; dihydropyrimidine dehydrogenase (NAD+) subunit PreA: preA.
5) (R)-5,6-Dihydrothymine <=> (R)-3-Ureidoisobutyrate. (R)-5,6-Dihydrothymine + H2O <=> (R)-3-Ureidoisobutyrate (R03055, EC 3.5.2.2). Catalysed by dihydropyrimidinase: hydA.
6) (R)-3-Ureidoisobutyrate => (R)-3-Amino-2-methylpropanoate. (R)-3-Ureidoisobutyrate + H2O <=> (R)-3-Amino-2-methylpropanoate + CO2 + Ammonia (R04666, EC 3.5.1.6). Catalysed by beta-ureidopropionase / N-carbamoyl-L-amino-acid hydrolase: HV782_017840.

## Pyrimidine deoxyribonucleotide biosynthesis, UDP => dTTP (module M00938, complete in this genome)
1) UDP => dUDP. dUDP + Thioredoxin disulfide + H2O <=> Thioredoxin + UDP (R02018, EC 1.17.4.1). Catalysed by ribonucleoside-diphosphate reductase alpha chain: HV782_021670; ribonucleoside-diphosphate reductase beta chain: HV782_021955.
2) dUDP <=> dUTP. ATP + dUDP <=> ADP + dUTP (R02331, EC 2.7.4.6). Catalysed by nucleoside-diphosphate kinase: ndk (HV782_023695).
3) dUTP => dUMP. dUTP + H2O <=> dUMP + Diphosphate (R02100, EC 3.6.1.23). Catalysed by dUTP diphosphatase: dut (HV782_000135).
4) dUMP => dTMP. dUMP + 5,10-Methylenetetrahydrofolate <=> Dihydrofolate + dTMP (R02101, EC 2.1.1.45). Catalysed by thymidylate synthase: HV782_027685.
5) dTMP => dTDP. ATP + dTMP <=> ADP + dTDP (R02094, EC 2.7.4.9). Catalysed by dTMP kinase: tmk (HV782_021175).
6) dTDP <=> dTTP. ATP + dTDP <=> ADP + dTTP (R02093, EC 2.7.4.6). Catalysed by nucleoside-diphosphate kinase: ndk.

## Pyrimidine ribonucleotide biosynthesis, UMP => UDP/UTP,CDP/CTP (module M00052, complete in this genome)
1) UMP <=> UDP. ATP + UMP <=> ADP + UDP (R00158, EC 2.7.4.22). Catalysed by uridylate kinase: pyrH (HV782_006585).
2) UDP <=> UTP. ATP + UDP <=> ADP + UTP (R00156, EC 2.7.4.6). Catalysed by nucleoside-diphosphate kinase: ndk.
3) UTP => CTP. ATP + UTP + Ammonia <=> ADP + Orthophosphate + CTP (R00571, EC 6.3.4.2). Catalysed by CTP synthase: HV782_006665. Alternatively: ATP + UTP + L-Glutamine + H2O <=> ADP + Orthophosphate + CTP + L-Glutamate (R00573, EC 6.3.4.2). Catalysed by CTP synthase: HV782_006665.
4) CTP <=> CDP. ATP + CDP <=> ADP + CTP (R00570, EC 2.7.4.6). Catalysed by nucleoside-diphosphate kinase: ndk.

## Deoxyribonucleotide biosynthesis, ADP/GDP/CDP/UDP => dATP/dGTP/dCTP/dUTP (module M00053, complete in this genome)
1) ADP => dADP. dADP + Thioredoxin disulfide + H2O <=> Thioredoxin + ADP (R02017, EC 1.17.4.1). Catalysed by ribonucleoside-diphosphate reductase alpha chain: HV782_021670; ribonucleoside-diphosphate reductase beta chain: HV782_021955.
2) dADP => dATP. ATP + dADP <=> ADP + dATP (R01137, EC 2.7.4.6). Catalysed by nucleoside-diphosphate kinase: ndk.
3) New starting compound: GDP => dGDP. dGDP + Thioredoxin disulfide + H2O <=> GDP + Thioredoxin (R02019, EC 1.17.4.1). Catalysed by ribonucleoside-diphosphate reductase alpha chain: HV782_021670; ribonucleoside-diphosphate reductase beta chain: HV782_021955.
4) dGDP => dGTP. ATP + dGDP <=> ADP + dGTP (R01857, EC 2.7.4.6). Catalysed by nucleoside-diphosphate kinase: ndk.
5) New starting compound: CDP => dCDP. dCDP + Thioredoxin disulfide + H2O <=> Thioredoxin + CDP (R02024, EC 1.17.4.1). Catalysed by ribonucleoside-diphosphate reductase alpha chain: HV782_021670; ribonucleoside-diphosphate reductase beta chain: HV782_021955.
6) dCDP <=> dCTP. ATP + dCDP <=> ADP + dCTP (R02326, EC 2.7.4.6). Catalysed by nucleoside-diphosphate kinase: ndk.
7) New starting compound: UDP => dUDP. Reaction R02018 (HV782_021670, HV782_021955), as in step 1 of module M00938.
8) dUDP <=> dUTP. Reaction R02331 (ndk), as in step 2 of module M00938.

## De novo pyrimidine biosynthesis, glutamine (+ PRPP) => UMP (module M00051, partly present)
1) L-Glutamine => Carbamoyl phosphate. 2 ATP + L-Glutamine + HCO3- + H2O <=> 2 ADP + Orthophosphate + L-Glutamate + Carbamoyl phosphate (R00575, EC 6.3.5.5). Catalysed by carbamoyl-phosphate synthase large subunit: carB (HV782_004860); carbamoyl-phosphate synthase small subunit: carA (HV782_004855).
2) Carbamoyl phosphate => N-Carbamoyl-L-aspartate. Carbamoyl phosphate + L-Aspartate <=> Orthophosphate + N-Carbamoyl-L-aspartate (R01397, EC 2.1.3.2). Catalysed by aspartate carbamoyltransferase catalytic subunit: HV782_027390.
3) N-Carbamoyl-L-aspartate <=> (S)-Dihydroorotate. (S)-Dihydroorotate + H2O <=> N-Carbamoyl-L-aspartate (R01993, EC 3.5.2.3). Catalysed by dihydroorotase: HV782_000795, pyrC (HV782_023120), HV782_027395.
4) (S)-Dihydroorotate <=> Orotate. (S)-Dihydroorotate + Quinone <=> Orotate + Hydroquinone (R01868, EC 1.3.5.2). Catalysed by dihydroorotate dehydrogenase: HV782_010120.
5) Orotate + 5-Phospho-alpha-D-ribose 1-diphosphate <=> Orotidine 5'-phosphate. Orotidine 5'-phosphate + Diphosphate <=> Orotate + 5-Phospho-alpha-D-ribose 1-diphosphate (R01870, EC 2.4.2.10). Catalysed by orotate phosphoribosyltransferase: pyrE (HV782_000150).
6) Orotidine 5'-phosphate => UMP. Orotidine 5'-phosphate <=> UMP + CO2 (R00965, EC 4.1.1.23). Catalysed by orotidine-5'-phosphate decarboxylase: pyrF (HV782_021430).

## Further reactions
* 3-Oxopropanoate => 3-Hydroxypropanoate. 3-Hydroxypropanoate + NADP+ <=> 3-Oxopropanoate + NADPH + H+ (R09289, EC 1.1.1.-). Catalysed by 3-hydroxy acid dehydrogenase / malonic semialdehyde reductase: HV782_003800.
* Uracil => UMP. UMP + Diphosphate <=> Uracil + 5-Phospho-alpha-D-ribose 1-diphosphate (R00966, EC 2.4.2.9). Catalysed by uracil phosphoribosyltransferase: upp (HV782_024355); pyrimidine operon attenuation protein / uracil phosphoribosyltransferase: pyrR (HV782_027385).
* UMP => Uridine. UMP + H2O <=> Uridine + Orthophosphate (R00963, EC 3.1.3.5). Catalysed by 5'-nucleotidase: HV782_020465; 5'/3'-nucleotidase: surE (HV782_006715).
* UMP => Uracil. UMP + H2O <=> Uracil + D-Ribose 5-phosphate (R12955, EC 3.2.2.10). Catalysed by pyrimidine/purine-5'-nucleotide nucleosidase: ppnN (HV782_012380).
* Uridine <=> Uracil. Uridine + Orthophosphate <=> Uracil + alpha-D-Ribose 1-phosphate (R01876, EC 2.4.2.2). Catalysed by purine/pyrimidine-nucleoside phosphorylase: HV782_020205.
* dUMP => dUDP. ATP + dUMP <=> ADP + dUDP (R02098, EC 2.7.4.9). Catalysed by dTMP kinase: tmk.
* dUMP => Deoxyuridine. dUMP + H2O <=> Deoxyuridine + Orthophosphate (R02102, EC 3.1.3.5). Catalysed by 5'-nucleotidase: HV782_020465; 5'/3'-nucleotidase: surE.
* dTMP => Thymidine. dTMP + H2O <=> Thymidine + Orthophosphate (R01569, EC 3.1.3.5). Catalysed by 5'-nucleotidase: HV782_020465; 5'/3'-nucleotidase: surE.
* dTMP => Thymine. dTMP + H2O <=> Thymine + 2-Deoxy-D-ribose 1-phosphate (R12956, EC 3.2.2.10). Catalysed by pyrimidine/purine-5'-nucleotide nucleosidase: ppnN.
* Thymidine <=> Thymine + 2-Deoxy-D-ribose 1-phosphate. Thymidine + Orthophosphate <=> Thymine + 2-Deoxy-D-ribose 1-phosphate (R01570, EC 2.4.2.2). Catalysed by purine/pyrimidine-nucleoside phosphorylase: HV782_020205.
* dTTP => dTMP. dTTP + H2O <=> dTMP + Diphosphate (R11323, EC 3.6.1.9, 3.6.1.-). Catalysed by nucleoside triphosphate diphosphatase: mazG (HV782_021530); nucleoside triphosphate pyrophosphatase: HV782_005260.
* UTP => UMP. UTP + H2O <=> UMP + Diphosphate (R00662, EC 3.6.1.9, 3.6.1.-). Catalysed by nucleoside triphosphate diphosphatase: mazG; nucleoside triphosphate pyrophosphatase: HV782_005260; UTP pyrophosphatase: HV782_027115.
* CTP => CMP. CTP + H2O <=> CMP + Diphosphate (R00515, EC 3.6.1.9, 3.6.1.-). Catalysed by nucleoside triphosphate diphosphatase: mazG; nucleoside triphosphate pyrophosphatase: HV782_005260.
* CMP => Cytosine. CMP + H2O <=> Cytosine + D-Ribose 5-phosphate (R00510, EC 3.2.2.10). Catalysed by pyrimidine/purine-5'-nucleotide nucleosidase: ppnN.
* Cytosine => Uracil. Cytosine + H2O <=> Uracil + Ammonia (R00974, EC 3.5.4.1). Catalysed by cytosine/creatinine deaminase: codA (HV782_019375).
* Cytosine <=> Cytidine. Cytidine + Orthophosphate <=> Cytosine + alpha-D-Ribose 1-phosphate (R02296, EC 2.4.2.2). Catalysed by purine/pyrimidine-nucleoside phosphorylase: HV782_020205.
* CMP => Cytidine. CMP + H2O <=> Cytidine + Orthophosphate (R00511, EC 3.1.3.5). Catalysed by 5'-nucleotidase: HV782_020465; 5'/3'-nucleotidase: surE.
* CMP <=> CDP. ATP + CMP <=> ADP + CDP (R00512, EC 2.7.4.25). Catalysed by CMP/dCMP kinase: cmk (HV782_020800).
* dCMP => Deoxycytidine. dCMP + H2O <=> Deoxycytidine + Orthophosphate (R01664, EC 3.1.3.5). Catalysed by 5'-nucleotidase: HV782_020465; 5'/3'-nucleotidase: surE.
* dCMP <=> dCDP. ATP + dCMP <=> ADP + dCDP (R01665, EC 2.7.4.25). Catalysed by CMP/dCMP kinase: cmk.
* 2'-Deoxy-5-hydroxymethylcytidine-5'-diphosphate => 2'-Deoxy-5-hydroxymethylcytidine-5'-triphosphate. 2'-Deoxy-5-hydroxymethylcytidine-5'-diphosphate + ATP <=> 2'-Deoxy-5-hydroxymethylcytidine-5'-triphosphate + ADP (R00139, EC 2.7.4.6). Catalysed by nucleoside-diphosphate kinase: ndk.
* dCTP => dUTP. dCTP + H2O <=> dUTP + Ammonia (R02325, EC 3.5.4.13). Catalysed by dCTP deaminase: dcd (HV782_007070).
* 5-Methylcytosine => Thymine. 5-Methylcytosine + H2O <=> Thymine + Ammonia (R01411, EC 3.5.4.1). Catalysed by cytosine/creatinine deaminase: codA.
* 3'-UMP => Uridine. 3'-UMP + H2O <=> Uridine + Orthophosphate (R01877, EC 3.1.3.6). Catalysed by 5'/3'-nucleotidase: surE.
* 3'-CMP => Cytidine. 3'-CMP + H2O <=> Cytidine + Orthophosphate (R02370, EC 3.1.3.6). Catalysed by 5'/3'-nucleotidase: surE.

## Modules complete in this genome
* Pyrimidine degradation, uracil => beta-alanine, thymine => 3-aminoisobutanoate (M00046)
* Pyrimidine ribonucleotide biosynthesis, UMP => UDP/UTP,CDP/CTP (M00052)
* Deoxyribonucleotide biosynthesis, ADP/GDP/CDP/UDP => dATP/dGTP/dCTP/dUTP (M00053)
* Pyrimidine deoxyribonucleotide biosynthesis, UDP => dTTP (M00938)
